Organism: Pseudoxanthomonas taiwanensis J19. Proteins placed by automatic annotation (unreviewed entries).

Member: glucosamine-1-phosphate N-acetyltransferase (EC 2.3.1.157); UDP-N-acetylglucosamine diphosphorylase (EC 2.7.7.23). Genes: glmU (L613_000300000670, A0A562DKF7)
  alpha-D-glucosamine 1-phosphate + acetyl-CoA = N-acetyl-alpha-D-glucosamine 1-phosphate + CoA + H(+) [RHEA:13725]
  N-acetyl-alpha-D-glucosamine 1-phosphate + UTP + H(+) = UDP-N-acetyl-alpha-D-glucosamine + diphosphate [RHEA:13509]
Member: UDP-3-O-(3-hydroxymyristoyl)glucosamine N-acyltransferase (EC 2.3.1.191). Genes: lpxD (L613_004900000250, A0A562D8Y3)
  a UDP-3-O-[(3R)-3-hydroxyacyl]-alpha-D-glucosamine + a (3R)-hydroxyacyl-[ACP] = a UDP-2-N,3-O-bis[(3R)-3-hydroxyacyl]-alpha-D-glucosamine + holo-[ACP] + H(+) [RHEA:53836]
Member: lipid-A-disaccharide synthase (EC 2.4.1.182). Genes: lpxB (L613_004900000220, A0A562D8P8)
  a lipid X + a UDP-2-N,3-O-bis[(3R)-3-hydroxyacyl]-alpha-D-glucosamine = a lipid A disaccharide + UDP + H(+) [RHEA:67828]

Pathway: LPS lipid A biosynthesis (bacterial outer membrane biogenesis) in Pseudoxanthomonas taiwanensis J19.
